L-lysine degradation via saccharopine pathway in Sideroxydans lithotrophicus ES-1

Class: Amino-acid degradation. Proteins placed by automatic annotation (unreviewed entries).

Sub-pathway: glutaryl-CoA from L-lysine
Step 6 of 6: dihydrolipoyllysine-residue succinyltransferase (EC 2.3.1.61). Genes: Slit_1834 (D5CSX7)
  N(6)-[(R)-dihydrolipoyl]-L-lysyl-[protein] + succinyl-CoA = N(6)-[(R)-S(8)-succinyldihydrolipoyl]-L-lysyl-[protein] + CoA [RHEA:15213]
